7,8-dihydroneopterin triphosphate biosynthesis in Shewanella mangrovi

Class: Cofactor biosynthesis. Proteins placed by automatic annotation (unreviewed entries).

Sub-pathway: 7,8-dihydroneopterin triphosphate from GTP
Step 1 of 1: GTP cyclohydrolase I (EC 3.5.4.16). Genes: folE (HR45_16885, A0A094LML4)
  GTP + H2O = 7,8-dihydroneopterin 3'-triphosphate + formate + H(+) [RHEA:17473]
